# Adherens junction - Colius striatus (speckled mousebird)
KEGG pathway csti04520
Organism: Colius striatus (speckled mousebird) (Eukaryotes > Animals > Birds > other Telluraves)
Projected from a reference pathway through KEGG orthologs, so not all of it need apply to this organism.
Class: Cellular Processes > Cellular community - eukaryotes

## Interactions and regulation (reference wiring, genes placed by orthology)
  NECTIN1/NECTIN3 binds NECTIN1/NECTIN3.
  NECTIN1/NECTIN3 acts indirectly on SRC.
  SRC acts indirectly on RAC1/RAC2/RAC3.
  RAC1/RAC2/RAC3 activates IQGAP1 and WASF2/WASF1/WASF3.
  IQGAP1 activates ACTG1/ACTB/104552336 [ACTB_G1].
  ACTG1/ACTB/104552336 [ACTB_G1] binds ACTN1, VCL and TJP1.
  ACTN1 binds LMO7 and SSX2IP.
  LMO7 binds AFDN.
  AFDN binds NECTIN1/NECTIN3.
  AFDN activates ACTG1/ACTB/104552336 [ACTB_G1].
  SSX2IP binds AFDN.
  VCL binds SORBS1.
  SORBS1 binds AFDN.
  WASF2/WASF1/WASF3 activates ACTG1/ACTB/104552336 [ACTB_G1].
  RAC1 group (RAC1, CDC42, RAC2, RAC3) inhibits IQGAP1.
  CDC42 activates IQGAP1.
  CDC42 acts indirectly on RAC1/RAC2/RAC3.
  ACP1 activates CTNNB1 by dephosphorylation.
  CSNK2A2/CSNK2A1 activates CTNNB1 by phosphorylation.
  RHOA/RHOC activates ACTG1/ACTB/104552336 [ACTB_G1].
  PTPRB activates CTNNB1 by dephosphorylation.
  PTPN1 activates CTNNB1 by dephosphorylation.
  TCF7/TCF7L2/LEF1 binds CTNNB1.
  IGF1R inhibits CTNNB1 by phosphorylation.
  CTNNB1 activates CTNNB1.
  IQGAP1 inhibits CTNNB1.
  SRC inhibits CTNNB1 by phosphorylation.
  YES1 activates FYN by phosphorylation.
  FYN inhibits CTNNB1 by phosphorylation.
  ACTG1/ACTB/104552336 [ACTB_G1] binds AFDN.
  CDH5 binds CDH5.
  CDH5 binds CTNNB1.
  CTNNB1 binds CCM2.
  CCM2 binds PDCD10 and SMURF1/SMURF2.
  SMURF1/SMURF2 inhibits RHOA/RHOC by ubiquitination.
  RHOA/RHOC activates ROCK1/ROCK2.
  ROCK1/ROCK2 activates MYL10 group (MYL10, 104556798 [MYL2], 104551472 [MYL12], 104552236 [MYL12]) by phosphorylation.
  104549286 [MET] inhibits CTNNB1 by phosphorylation.
  TGFBR2/TGFBR1 acts indirectly on SNAI1 and the complex of SMAD4 + SMAD3.
  MAPK1 acts indirectly on SNAI2.
  KRIT1 binds CCM2 and RAP1A/RAP1B.
  RAP1A/RAP1B binds RADIL.
  ARHGAP29 inhibits RHOA/RHOC.
  MAP3K7 activates NLK by phosphorylation.

## Genes
  NECTIN1 (104560232): nectin-1 [K06081]
  NECTIN3 (104559349): nectin-3 [K06592]
  SRC (104562098): LOW QUALITY PROTEIN: proto-oncogene tyrosine-protein kinase Src-like [K05704; EC 2.7.10.2]
  CDC42 (104554227): cell division control protein 42 homolog isoform X1 [K04393]
  RAC1 (104551355): ras-related C3 botulinum toxin substrate 1 [K04392]
  RAC2 (104557969): ras-related C3 botulinum toxin substrate 2 [K07860]
  RAC3 (104554064): ras-related C3 botulinum toxin substrate 3 [K07861]
  IQGAP1 (104562169): ras GTPase-activating-like protein IQGAP1 [K16848]
  WASF1 (104556692): wiskott-Aldrich syndrome protein family member 1 [K05753]
  WASF2 (104558309): LOW QUALITY PROTEIN: wiskott-Aldrich syndrome protein family member 2 [K05748]
  WASF3 (104549748): wiskott-Aldrich syndrome protein family member 3 [K06083]
  AFDN (104563481): afadin [K05702]
  LMO7 (104557411): LOW QUALITY PROTEIN: LIM domain only protein 7-like [K06084]
  SSX2IP (104557085): LOW QUALITY PROTEIN: afadin- and alpha-actinin-binding protein [K06085]
  SORBS1 (104556200): LOW QUALITY PROTEIN: sorbin and SH3 domain-containing protein 1-like [K06086]
  ACTN1 (104557367): alpha-actinin-1 [K05699]
  VCL (104558534): vinculin [K05700]
  TJP1 (104553691): tight junction protein ZO-1 isoform X1 [K05701]
  CTNNB1 (104557807): catenin beta-1 [K02105]
  104552336: actin, cytoplasmic type 5 isoform X1 [K05692]
  ACTG1 (104553370): actin, cytoplasmic 2-like [K05692]
  ACTB (104554395): actin, cytoplasmic 1 isoform X1 [K05692]
  RHOA (104555784): transforming protein RhoA [K04513]
  RHOC (104561411): rho-related GTP-binding protein RhoC [K04513]
  ACP1 (104549571): low molecular weight phosphotyrosine protein phosphatase [K14394; EC 3.1.3.2, 3.1.3.48]
  ACP1 (104560460): low molecular weight phosphotyrosine protein phosphatase-like [K14394; EC 3.1.3.2, 3.1.3.48]
  PTPRB (104559958): receptor-type tyrosine-protein phosphatase beta [K05694; EC 3.1.3.48]
  PTPN1 (104550906): tyrosine-protein phosphatase non-receptor type 1 [K05696; EC 3.1.3.48]
  PTPN6 (104550278): tyrosine-protein phosphatase non-receptor type 6 [K05697; EC 3.1.3.48]
  PTPRJ (104559467): receptor-type tyrosine-protein phosphatase eta [K05698; EC 3.1.3.48]
  CSNK2A2 (104557331): casein kinase II subunit alpha' [K03097; EC 2.7.11.1]
  CSNK2A1 (104560453): casein kinase II subunit alpha [K03097; EC 2.7.11.1]
  TCF7 (104558021): transcription factor 7 [K02620]
  TCF7L2 (104553138): transcription factor 7-like 2 [K04491]
  LEF1 (104558670): LOW QUALITY PROTEIN: lymphoid enhancer-binding factor 1 [K04492]
  IGF1R (104550485): insulin-like growth factor 1 receptor [K05087; EC 2.7.10.1]
  INSR (104552904): insulin receptor [K04527; EC 2.7.10.1]
  104549286: hepatocyte growth factor receptor-like [K05099; EC 2.7.10.1]
  FYN (104561792): tyrosine-protein kinase Fyn isoform X1 [K05703; EC 2.7.10.2]
  YES1 (104553353): tyrosine-protein kinase Yes [K05705; EC 2.7.10.2]
  MAPK1 (104552957): LOW QUALITY PROTEIN: mitogen-activated protein kinase 1-like [K04371; EC 2.7.11.24]
  SNAI2 (104560935): LOW QUALITY PROTEIN: zinc finger protein SNAI2-like [K05706]
  SNAI1 (104562271): protein snail homolog Sna [K05707]
  TGFBR1 (104550712): TGF-beta receptor type-1 [K04674; EC 2.7.11.30]
  TGFBR2 (104553607): TGF-beta receptor type-2 [K04388; EC 2.7.11.30]
  SMAD3 (104554289): mothers against decapentaplegic homolog 3 [K23605]
  SMAD4 (104563810): mothers against decapentaplegic homolog 4 [K04501]
  EP300 (104561878): histone acetyltransferase p300 [K04498; EC 2.3.1.48]
  CREBBP (104562549): CREB-binding protein [K04498; EC 2.3.1.48]
  MAP3K7 (104555214): mitogen-activated protein kinase kinase kinase 7 isoform X1 [K04427; EC 2.7.11.25]
  NLK (104558283): LOW QUALITY PROTEIN: serine/threonine-protein kinase NLK [K04468; EC 2.7.11.24]
  CDH5 (104554568): cadherin-5 [K06533]
  KRIT1 (104550416): krev interaction trapped protein 1 [K17705]
  CCM2 (104560961): malcavernin [K26416]
  PDCD10 (104555609): programmed cell death protein 10 [K18269]
  SMURF1 (104561331): E3 ubiquitin-protein ligase SMURF1 [K04678; EC 2.3.2.26]
  SMURF2 (104562819): E3 ubiquitin-protein ligase SMURF2 [K04678; EC 2.3.2.26]
  RAP1A (104553928): LOW QUALITY PROTEIN: ras-related protein Rap-1A-like [K04353]
  RAP1B (104563621): ras-related protein Rap-1b [K07836]
  RADIL (104552514): ras-associating and dilute domain-containing protein [K26418]
  ARHGAP29 (104550057): rho GTPase-activating protein 29 [K20644]
  ROCK1 (104554837): rho-associated protein kinase 1 isoform X1 [K04514; EC 2.7.11.39]
  ROCK2 (104550202): rho-associated protein kinase 2 [K17388; EC 2.7.11.39]
  104556798: myosin regulatory light chain 2A, cardiac muscle isoform-like [K10351]
  MYL10 (104559904): myosin regulatory light chain 2B, cardiac muscle isoform isoform X1 [K12756]
  104551472: myosin regulatory light chain 2, smooth muscle minor isoform isoform X1 [K12757]
  104552236: myosin regulatory light chain 2, smooth muscle minor isoform-like isoform X1 [K12757]
